A KEGG organism pathway
Organism: Micromonas commoda (Eukaryotes > Plants > Green algae > Mamiellophyceae)
The steps and any description are KEGG's general ones. This genome's genes are matched to them by orthology.

Reaction sequence 1
(1) UDP => dUDP. dUDP + Thioredoxin disulfide + H2O <=> Thioredoxin + UDP (R02018, EC 1.17.4.1). Catalysed by ribonucleoside-diphosphate reductase subunit M1: MICPUN_93299; ribonucleoside-diphosphate reductase subunit M2: MICPUN_91276, MICPUN_94589.
(2) dUDP <=> dUTP. ATP + dUDP <=> ADP + dUTP (R02331, EC 2.7.4.6). Catalysed by nucleoside-diphosphate kinase: MICPUN_88956, MICPUN_92159, MICPUN_98189.
(3) dUTP => dUMP. dUTP + H2O <=> dUMP + Diphosphate (R02100, EC 3.6.1.23). Catalysed by dUTP diphosphatase: MICPUN_97460.
(4) dUMP => dTMP. dUMP + 5,10-Methylenetetrahydrofolate <=> Dihydrofolate + dTMP (R02101, EC 2.1.1.45). Catalysed by dihydrofolate reductase / thymidylate synthase: DHFR-TS (MICPUN_58650).
(5) dTMP => dTDP. ATP + dTMP <=> ADP + dTDP (R02094, EC 2.7.4.9). Catalysed by dTMP kinase: MICPUN_78442.
(6) dTDP <=> dTTP. ATP + dTDP <=> ADP + dTTP (R02093, EC 2.7.4.6). Catalysed by nucleoside-diphosphate kinase: MICPUN_88956, MICPUN_92159, MICPUN_98189.

Reaction sequence 2
(1) UMP <=> UDP. ATP + UMP <=> ADP + UDP (R00158, EC 2.7.4.14, 2.7.4.22). Catalysed by uridylate kinase: MICPUN_64424; UMP-CMP kinase: MICPUN_105524, MICPUN_88986.
(2) UDP <=> UTP. ATP + UDP <=> ADP + UTP (R00156, EC 2.7.4.6). Catalysed by nucleoside-diphosphate kinase: MICPUN_88956, MICPUN_92159, MICPUN_98189.
(3) UTP => CTP. ATP + UTP + Ammonia <=> ADP + Orthophosphate + CTP (R00571, EC 6.3.4.2). Catalysed by CTP synthase: MICPUN_55251. Alternatively: ATP + UTP + L-Glutamine + H2O <=> ADP + Orthophosphate + CTP + L-Glutamate (R00573, EC 6.3.4.2). Catalysed by CTP synthase: MICPUN_55251.
(4) CTP <=> CDP. ATP + CDP <=> ADP + CTP (R00570, EC 2.7.4.6). Catalysed by nucleoside-diphosphate kinase: MICPUN_88956, MICPUN_92159, MICPUN_98189.

Reaction sequence 3
(1) ADP => dADP. dADP + Thioredoxin disulfide + H2O <=> Thioredoxin + ADP (R02017, EC 1.17.4.1). Catalysed by ribonucleoside-diphosphate reductase subunit M1: MICPUN_93299; ribonucleoside-diphosphate reductase subunit M2: MICPUN_91276, MICPUN_94589.
(2) dADP => dATP. ATP + dADP <=> ADP + dATP (R01137, EC 2.7.4.6). Catalysed by nucleoside-diphosphate kinase: MICPUN_88956, MICPUN_92159, MICPUN_98189.
(3) New starting compound: GDP => dGDP. dGDP + Thioredoxin disulfide + H2O <=> GDP + Thioredoxin (R02019, EC 1.17.4.1). Catalysed by ribonucleoside-diphosphate reductase subunit M1: MICPUN_93299; ribonucleoside-diphosphate reductase subunit M2: MICPUN_91276, MICPUN_94589.
(4) dGDP => dGTP. ATP + dGDP <=> ADP + dGTP (R01857, EC 2.7.4.6). Catalysed by nucleoside-diphosphate kinase: MICPUN_88956, MICPUN_92159, MICPUN_98189.
(5) New starting compound: CDP => dCDP. dCDP + Thioredoxin disulfide + H2O <=> Thioredoxin + CDP (R02024, EC 1.17.4.1). Catalysed by ribonucleoside-diphosphate reductase subunit M1: MICPUN_93299; ribonucleoside-diphosphate reductase subunit M2: MICPUN_91276, MICPUN_94589.
(6) dCDP <=> dCTP. ATP + dCDP <=> ADP + dCTP (R02326, EC 2.7.4.6). Catalysed by nucleoside-diphosphate kinase: MICPUN_88956, MICPUN_92159, MICPUN_98189.
(7) New starting compound: UDP => dUDP. Reaction R02018 (MICPUN_93299, MICPUN_91276, MICPUN_94589), as in step 1 of reaction sequence 1.
(8) dUDP <=> dUTP. Reaction R02331 (MICPUN_88956, MICPUN_92159, MICPUN_98189), as in step 2 of reaction sequence 1.

Reaction sequence 4 (genes listed for only part of it)
(1) Uracil <=> 5,6-Dihydrouracil. 5,6-Dihydrouracil + NADP+ <=> Uracil + NADPH + H+ (R00978, EC 1.3.1.2). Catalysed by dihydropyrimidine dehydrogenase (NADP+): MICPUN_109450.
(2) 5,6-Dihydrouracil <=> 3-Ureidopropionate. Reaction R02269. No gene is listed for this step.
(3) 3-Ureidopropionate => beta-Alanine. 3-Ureidopropionate + H2O <=> beta-Alanine + CO2 + Ammonia (R00905, EC 3.5.1.6). Catalysed by beta-ureidopropionase: MICPUN_107980.
(4) New starting compound: Thymine <=> (R)-5,6-Dihydrothymine. (R)-5,6-Dihydrothymine + NADP+ <=> Thymine + NADPH + H+ (R01415, EC 1.3.1.2). Catalysed by dihydropyrimidine dehydrogenase (NADP+): MICPUN_109450.
(5) (R)-5,6-Dihydrothymine <=> (R)-3-Ureidoisobutyrate. Reaction R03055. No gene is listed for this step.
(6) (R)-3-Ureidoisobutyrate => (R)-3-Amino-2-methylpropanoate. (R)-3-Ureidoisobutyrate + H2O <=> (R)-3-Amino-2-methylpropanoate + CO2 + Ammonia (R04666, EC 3.5.1.6). Catalysed by beta-ureidopropionase: MICPUN_107980.

Further reactions
- L-Glutamine => Carbamoyl phosphate. 2 ATP + L-Glutamine + HCO3- + H2O <=> 2 ADP + Orthophosphate + L-Glutamate + Carbamoyl phosphate (R00575, EC 6.3.5.5). Catalysed by carbamoyl-phosphate synthase large subunit: CPS (MICPUN_104797); carbamoyl-phosphate synthase small subunit: MICPUN_105618.
- Carbamoyl phosphate => N-Carbamoyl-L-aspartate. Carbamoyl phosphate + L-Aspartate <=> Orthophosphate + N-Carbamoyl-L-aspartate (R01397, EC 2.1.3.2). Catalysed by aspartate carbamoyltransferase catalytic subunit: MICPUN_98407.
- (S)-Dihydroorotate <=> Orotate. (S)-Dihydroorotate + Quinone <=> Orotate + Hydroquinone (R01868, EC 1.3.5.2). Catalysed by dihydroorotate dehydrogenase: PYR (MICPUN_64581).
- Orotate + 5-Phospho-alpha-D-ribose 1-diphosphate <=> Orotidine 5'-phosphate. Orotidine 5'-phosphate + Diphosphate <=> Orotate + 5-Phospho-alpha-D-ribose 1-diphosphate (R01870, EC 2.4.2.10). Catalysed by uridine monophosphate synthetase: MICPUN_80764.
- Orotidine 5'-phosphate => UMP. Orotidine 5'-phosphate <=> UMP + CO2 (R00965, EC 4.1.1.23). Catalysed by uridine monophosphate synthetase: MICPUN_80764.
- 3-Oxopropanoate => 3-Hydroxypropanoate. 3-Hydroxypropanoate + NADP+ <=> 3-Oxopropanoate + NADPH + H+ (R09289, EC 1.1.1.-). Catalysed by 3-hydroxy acid dehydrogenase / malonic semialdehyde reductase: MICPUN_56784.
- Uracil => UMP. UMP + Diphosphate <=> Uracil + 5-Phospho-alpha-D-ribose 1-diphosphate (R00966, EC 2.4.2.9). Catalysed by uracil phosphoribosyltransferase: MICPUN_97665.
- UMP => Uridine. UMP + H2O <=> Uridine + Orthophosphate (R00963, EC 3.1.3.5). Catalysed by 5'/3'-nucleotidase: MICPUN_106294.
- Uridine => UMP. ATP + Uridine <=> ADP + UMP (R00964, EC 2.7.1.48). Catalysed by uridine kinase: MICPUN_62707, MICPUN_82049.
- Uracil <=> Pseudouridine 5'-phosphate. Uracil + D-Ribose 5-phosphate <=> Pseudouridine 5'-phosphate + H2O (R01055, EC 4.2.1.70). Catalysed by pseudouridylate synthase: MICPUN_59767.
- Uridine => UMP. UTP + Uridine <=> UDP + UMP (R00967). Catalysed by uridine kinase: MICPUN_62707, MICPUN_82049.
- Uridine => UMP. GTP + Uridine <=> GDP + UMP (R00968, EC 2.7.1.48). Catalysed by uridine kinase: MICPUN_62707, MICPUN_82049.
- Uridine => UMP. ITP + Uridine <=> IDP + UMP (R00970). Catalysed by uridine kinase: MICPUN_62707, MICPUN_82049.
- Uridine => Uracil. Uridine + H2O <=> Uracil + D-Ribose (R01080, EC 3.2.2.3). Catalysed by uridine nucleosidase: MICPUN_58579.
- Uridine => UMP. dGTP + Uridine <=> dGDP + UMP (R01880). Catalysed by uridine kinase: MICPUN_62707, MICPUN_82049.
- Uridine => UMP. dTTP + Uridine <=> dTDP + UMP (R02097). Catalysed by uridine kinase: MICPUN_62707, MICPUN_82049.
- Uridine => UMP. dCTP + Uridine <=> dCDP + UMP (R02327). Catalysed by uridine kinase: MICPUN_62707, MICPUN_82049.
- Uridine => UMP. dUTP + Uridine <=> dUDP + UMP (R02332). Catalysed by uridine kinase: MICPUN_62707, MICPUN_82049.
- UDP => UMP. UDP + H2O <=> UMP + Orthophosphate (R00155, EC 3.6.1.5). Catalysed by apyrase: MICPUN_87507; apyrase: MICPUN_84198.
- dUMP => dUDP. ATP + dUMP <=> ADP + dUDP (R02098, EC 2.7.4.9). Catalysed by dTMP kinase: MICPUN_78442.
- dUMP => Deoxyuridine. dUMP + H2O <=> Deoxyuridine + Orthophosphate (R02102, EC 3.1.3.5, 3.1.3.89). Catalysed by 5'/3'-nucleotidase: MICPUN_106294; 5'-deoxynucleotidase: MICPUN_72031.
- Deoxyuridine => dUMP. ATP + Deoxyuridine <=> ADP + dUMP (R02099, EC 2.7.1.21). Catalysed by thymidine kinase: MICPUN_51821, TK (MICPUN_63991).
- dTMP => Thymidine. dTMP + H2O <=> Thymidine + Orthophosphate (R01569, EC 3.1.3.5, 3.1.3.89). Catalysed by 5'/3'-nucleotidase: MICPUN_106294; 5'-deoxynucleotidase: MICPUN_72031.
- Thymidine => dTMP. ATP + Thymidine <=> ADP + dTMP (R01567, EC 2.7.1.21). Catalysed by thymidine kinase: MICPUN_51821, TK.
- dTDP => dTMP. dTDP + H2O <=> dTMP + Orthophosphate (R02092, EC 3.6.1.5). Catalysed by apyrase: MICPUN_87507; apyrase: MICPUN_84198.
- dTTP => dTDP. dTTP + H2O <=> dTDP + Orthophosphate (R02095, EC 3.6.1.5). Catalysed by apyrase: MICPUN_87507; apyrase: MICPUN_84198.
- UTP => UDP. UTP + H2O <=> UDP + Orthophosphate (R00159, EC 3.6.1.5). Catalysed by apyrase: MICPUN_87507; apyrase: MICPUN_84198.
- Cytidine => CMP. ATP + Cytidine <=> ADP + CMP (R00513, EC 2.7.1.48). Catalysed by uridine kinase: MICPUN_62707, MICPUN_82049.
- CMP => Cytidine. CMP + H2O <=> Cytidine + Orthophosphate (R00511, EC 3.1.3.5). Catalysed by 5'/3'-nucleotidase: MICPUN_106294.
- Cytidine => CMP. UTP + Cytidine <=> UDP + CMP (R00516). Catalysed by uridine kinase: MICPUN_62707, MICPUN_82049.
- CMP <=> CDP. ATP + CMP <=> ADP + CDP (R00512, EC 2.7.4.14). Catalysed by UMP-CMP kinase: MICPUN_105524, MICPUN_88986.
- CDP => CMP. CDP + H2O <=> CMP + Orthophosphate (R00514, EC 3.6.1.5). Catalysed by apyrase: MICPUN_87507; apyrase: MICPUN_84198.
- dCTP => dCMP. dCTP + H2O <=> dCMP + Diphosphate (R01668, EC 3.6.1.12). Catalysed by dCTP diphosphatase: XTP3A (MICPUN_113203).
- dCMP => Deoxycytidine. dCMP + H2O <=> Deoxycytidine + Orthophosphate (R01664, EC 3.1.3.5, 3.1.3.89). Catalysed by 5'/3'-nucleotidase: MICPUN_106294; 5'-deoxynucleotidase: MICPUN_72031.
- dCMP <=> dCDP. ATP + dCMP <=> ADP + dCDP (R01665, EC 2.7.4.14). Catalysed by UMP-CMP kinase: MICPUN_105524, MICPUN_88986.
- 2'-Deoxy-5-hydroxymethylcytidine-5'-diphosphate => 2'-Deoxy-5-hydroxymethylcytidine-5'-triphosphate. 2'-Deoxy-5-hydroxymethylcytidine-5'-diphosphate + ATP <=> 2'-Deoxy-5-hydroxymethylcytidine-5'-triphosphate + ADP (R00139, EC 2.7.4.6). Catalysed by nucleoside-diphosphate kinase: MICPUN_88956, MICPUN_92159, MICPUN_98189.
- Deoxycytidine => Deoxyuridine. Deoxycytidine + H2O <=> Deoxyuridine + Ammonia (R02485, EC 3.5.4.5). Catalysed by cytidine deaminase: MICPUN_53978.
- Cytidine => CMP. GTP + Cytidine <=> GDP + CMP (R00517, EC 2.7.1.48). Catalysed by uridine kinase: MICPUN_62707, MICPUN_82049.
- Cytidine => CMP. dATP + Cytidine <=> dADP + CMP (R01548). Catalysed by uridine kinase: MICPUN_62707, MICPUN_82049.
- Cytidine => Uridine. Cytidine + H2O <=> Uridine + Ammonia (R01878, EC 3.5.4.5). Catalysed by cytidine deaminase: MICPUN_53978.
- Cytidine => CMP. dGTP + Cytidine <=> dGDP + CMP (R02091). Catalysed by uridine kinase: MICPUN_62707, MICPUN_82049.
- Cytidine => CMP. dCTP + Cytidine <=> dCDP + CMP (R02371). Catalysed by uridine kinase: MICPUN_62707, MICPUN_82049.
- Cytidine => CMP. dUTP + Cytidine <=> dUDP + CMP (R02372). Catalysed by uridine kinase: MICPUN_62707, MICPUN_82049.
- CTP => CDP. CTP + H2O <=> CDP + Orthophosphate (R00569, EC 3.6.1.5). Catalysed by apyrase: MICPUN_87507; apyrase: MICPUN_84198.
- 3'-UMP => Uridine. 3'-UMP + H2O <=> Uridine + Orthophosphate (R01877, EC 3.1.3.6). Catalysed by 5'/3'-nucleotidase: MICPUN_106294.
- 3'-CMP => Cytidine. 3'-CMP + H2O <=> Cytidine + Orthophosphate (R02370, EC 3.1.3.6). Catalysed by 5'/3'-nucleotidase: MICPUN_106294.

The pathway described above: Pyrimidine metabolism - Micromonas commoda
KEGG pathway mis00240
Class: Metabolism > Nucleotide metabolism

Modules complete in this genome
- Pyrimidine ribonucleotide biosynthesis, UMP => UDP/UTP,CDP/CTP (M00052)
- Deoxyribonucleotide biosynthesis, ADP/GDP/CDP/UDP => dATP/dGTP/dCTP/dUTP (M00053)
- Pyrimidine deoxyribonucleotide biosynthesis, UDP => dTTP (M00938)
